Protein lipoylation via endogenous pathway in Mesorhizobium australicum

Class: Protein modification. Proteins placed by automatic annotation (unreviewed entries).

Sub-pathway: protein N(6)-(lipoyl)lysine from octanoyl-[acyl-carrier-protein]
Step 1 of 2: lipoyl(octanoyl) transferase (EC 2.3.1.181). Genes: lipB (SAMN02982922_3979, A0A1X7PG23)
  octanoyl-[ACP] + L-lysyl-[protein] = N(6)-octanoyl-L-lysyl-[protein] + holo-[ACP] + H(+) [RHEA:17665]
Step 2 of 2: lipoyl synthase (EC 2.8.1.8). Genes: lipA (SAMN02982922_3696, A0A1X7PAS9)
  [[Fe-S] cluster scaffold protein carrying a second [4Fe-4S](2+) cluster] + N(6)-octanoyl-L-lysyl-[protein] + 2 oxidized [2Fe-2S]-[ferredoxin] + 2 S-adenosyl-L-methionine + 4 H(+) = [[Fe-S] cluster scaffold protein] + N(6)-[(R)-dihydrolipoyl]-L-lysyl-[protein] + 4 Fe(3+) + 2 hydrogen sulfide + 2 5'-deoxyadenosine + 2 L-methionine + 2 reduced [2Fe-2S]-[ferredoxin] [RHEA:16585]
